# Chromatin organisation > nucleosome remodeling > SWR1 chromatin remodeling complex > methylation reader component MBD9

Organism: Glycine max
Source: MapMan bin assignment (MapMan store resource 533)

Genes assigned to this bin (2):
- LOC100791814 (methyl-CpG-binding domain-containing protein 9)
- LOC100820223 (methyl-CpG-binding domain-containing protein 9)

Identifier: 12.4.4.6
Parent bin: Chromatin organisation > nucleosome remodeling > SWR1 chromatin remodeling complex
